EMBL GEMs Thiohalospira halophila DSM 15071 HL3: Transport, extracellular
Organism: Thiohalospira halophila DSM 15071 HL3
21 reactions and 12 genes.
The model file names no subsystems; reactions are grouped by the subsystem or pathway that their identifiers have in BiGG, VMH, KEGG or MetaCyc, so a group may be only a fragment of its pathway.

reaction | equation | compartment | EC | gene rule | PMID
ACALDt: Acetaldehyde reversible transport | Acetaldehyde [extracellular space] ⇌ Acetaldehyde [cytosol] | several | - | none (spontaneous) | -
ALAt2r: L alanine reversible transport via proton symport | L-Alanine [extracellular space] + H+ [extracellular space] ⇌ L-Alanine [cytosol] + H+ [cytosol] | several | - | WP_093428211.1 | -
ALAt4: Alanine-Sodium symporter | L-Alanine [extracellular space] + Sodium [extracellular space] → L-Alanine [cytosol] + Sodium [cytosol] | several | - | WP_093428211.1 | -
BZt: Benzoate transport (diffusion) | Benzoate [extracellular space] ⇌ Benzoate [cytosol] | several | - | none (spontaneous) | -
CHLt2: Choline transport via proton symport | Choline [extracellular space] + H+ [extracellular space] ⇌ Choline [cytosol] + H+ [cytosol] | several | - | WP_093428545.1 | -
CO2t: CO2 transporter via diffusion | CO2 [extracellular space] ⇌ CO2 [cytosol] | several | - | none (spontaneous) | -
GLYCLTt2r: Glycolate transport via proton symport, reversible | Glycolate [extracellular space] + H+ [extracellular space] ⇌ Glycolate [cytosol] + H+ [cytosol] | several | - | - | -
GLYt2r: Glycine reversible transport via proton symport | Glycine [extracellular space] + H+ [extracellular space] ⇌ Glycine [cytosol] + H+ [cytosol] | several | - | WP_093428211.1 | -
GUAt: Guanine transport | Guanine [extracellular space] ⇌ Guanine [cytosol] | several | - | - | -
H2Ot: H2O transport via diffusion | H2O [extracellular space] ⇌ H2O [cytosol] | several | - | none (spontaneous) | -
H2St | Hydrogen sulfide [extracellular space] ⇌ Hydrogen sulfide [cytosol] | several | - | none (spontaneous) | -
Kt2r: Potassium reversible transport  via proton symport | H+ [extracellular space] + Potassium [extracellular space] → H+ [cytosol] + Potassium [cytosol] | several | - | WP_093428109.1 | -
LCTSt: Lactose transport via proton symport | H+ [extracellular space] + Lactose [extracellular space] ⇌ H+ [cytosol] + Lactose [cytosol] | several | - | - | -
LYSt2r: L lysine reversible transport via proton symport | H+ [extracellular space] + L-Lysine [extracellular space] → H+ [cytosol] + L-Lysine [cytosol] | several | - | - | -
MEOHt2: Methanol diffusion | Methanol [extracellular space] ⇌ Methanol [cytosol] | several | - | - | -
NAt3_1: Sodium proton antiporter  HNA is 11 | Sodium [cytosol] + H+ [extracellular space] → H+ [cytosol] + Sodium [extracellular space] | several | - | WP_093427521.1 or WP_093427534.1 or WP_093427535.1 or WP_093427537.1 or WP_093427538.1 or WP_093427539.1 or WP_093428450.1 | -
NH4t: Ammonia reversible transport | Ammonium [extracellular space] ⇌ Ammonium [cytosol] | several | - | WP_093428129.1 (can also be spontaneous) | -
O2t: O2 transport  diffusion | O2 [extracellular space] ⇌ O2 [cytosol] | several | - | none (spontaneous) | -
ORNt: Ornithine transport via diffusion | Ornithine [extracellular space] ⇌ Ornithine [cytosol] | several | - | - | -
SO4t4_2: SO4t4 2 | 2 Sodium [extracellular space] + Sulfate [extracellular space] → 2 Sodium [cytosol] + Sulfate [cytosol] | several | - | WP_093428526.1 | -
UREAt: Urea transport via facilitate diffusion | Urea [extracellular space] ⇌ Urea [cytosol] | several | - | - | -

Genes: WP_093428211.1, WP_093428545.1, WP_093428109.1, WP_093427521.1, WP_093427534.1, WP_093427535.1, WP_093427537.1, WP_093427538.1, WP_093427539.1, WP_093428450.1, WP_093428129.1, WP_093428526.1